MapMan bin: Protein biosynthesis > organelle machinery > plastidial ribosome > large ribosomal subunit proteome > component psRPL29
Species: Brassica napus
Database: MapMan bin assignment (PLAZA 5.0)
Identifier: 17.7.2.1.25
Parent bin: Protein biosynthesis > organelle machinery > plastidial ribosome > large ribosomal subunit proteome

Genes assigned to this bin (4):
A06p32070, C03p60860, A02p43790, C02p63940
